One subsystem of AGORA2 Butyrivibrio fibrisolvens 16 4, a genome-scale metabolic model of Butyrivibrio fibrisolvens 16 4, version 2.01: 3 reactions and 5 genes.

1. biotin-[acetyl-CoA-carboxylase] ligase, irreversible, EC 6.2.1.11, 6.3.4.9, 6.3.4.10, 6.3.4.11, 6.3.4.15
   Biotinyl-5-AMP + Diphosphate → ATP + Biotin + H+  (cytosol)
   Genes: 657324.3.peg.2639 or 657324.3.peg.3059

2. biotin-carboxyl-carrier-protein:carbon-dioxide ligase (ADP-forming)
   Holocarboxylase (biotin covalent bound to Lys residue of apoC) + ATP + Bicarbonate → ADP + Carboxybiotin-carboxyl-carrier protein + H+ + phosphate  (cytosol)
   Genes: (657324.3.peg.2639 and 657324.3.peg.592 and 657324.3.peg.593) or (657324.3.peg.3059 and 657324.3.peg.592 and 657324.3.peg.593)

3. Biotin synthase, EC 2.8.1.6
   S-Adenosyl-L-methionine + Dethiobiotin + Sulfur → Biotin + 5-Deoxyadenosine + H+ + L-methionine  (cytosol)
   Genes: 657324.3.3068.peg

Subsystem: Biotin metabolism